AGORA2 Bacteroides ovatus ERR2221136: Transport, periplasmatic (part 2 of 2)
Organism: Bacteroides ovatus ERR2221136
317 reactions.

reaction | equation | compartment | EC | gene rule | PMID
HOMOGALtex: Homogalacturonan, 100 galacturonate residues. Assumed to be methylated/ acetylated in every 5th residue. Citrus HG consists of 7... <Preview truncated at 128 characters> | Homogalacturonan, 100 galacturonate residues. Assumed to be methylated/ acetylated in every 5th residue. Citrus HG consists of 7... <Preview truncated at 128 characters> [extracellular space] ⇌ Homogalacturonan, 100 galacturonate residues. Assumed to be methylated/ acetylated in every 5th residue. Citrus HG consists of 7... <Preview truncated at 128 characters> [periplasm] | several | - | - | -
HSPG_DEGR_10tex: Product AS3TASE_HS2, GlcN2S-IdoA-GlcNAc-GlcA-Gal-Gal-Xyl-L-Ser (protein) diffusion extracellular to periplasm | Heparan sulfate degradation product 10 [extracellular space] ⇌ Heparan sulfate degradation product 10 [periplasm] | several | - | - | -
HSPG_DEGR_11tex: Product GAM2STASE_HS3, GlcN-IdoA-GlcNAc-GlcA-Gal-Gal-Xyl-L-Ser (protein) diffusion extracellular to periplasm | Heparan sulfate degradation product 11 [extracellular space] ⇌ Heparan sulfate degradation product 11 [periplasm] | several | - | - | -
HSPG_DEGR_12tex: Product GLCNACASE_HS2, GlcA-GlcNAc-IdoA-Gal-Gal-Xyl-L-Ser (protein) diffusion extracellular to periplasm | Heparan sulfate degradation product 12 [extracellular space] ⇌ Heparan sulfate degradation product 12 [periplasm] | several | - | - | -
HSPG_DEGR_13tex: Product GLCAASE_HS, GlcNAc-IdoA-Gal-Gal-Xyl-L-Ser (protein) diffusion extracellular to periplasm | Heparan sulfate degradation product 13 [extracellular space] ⇌ Heparan sulfate degradation product 13 [periplasm] | several | - | - | -
HSPG_DEGR_14tex: Product GLCNACASE_HS3, IdoA-Gal-Gal-Xyl-L-Ser (protein) diffusion extracellular to periplasm | Heparan sulfate degradation product 14 [extracellular space] ⇌ Heparan sulfate degradation product 14 [periplasm] | several | - | - | -
HSPG_DEGR_15tex: Product IDOURASE_HS3, Gal-Gal-Xyl-L-Ser (protein) diffusion extracellular to periplasm | Heparan sulfate degradation product 15 [extracellular space] ⇌ Heparan sulfate degradation product 15 [periplasm] | several | - | - | -
HSPG_DEGR_1tex: Product 1 HEPARL1_e, IdoA-GlcN2,6diS-GlcA-GlcN2,3,6triS diffusion extracellular to periplasm | Heparan sulfate degradation product 1 [extracellular space] ⇌ Heparan sulfate degradation product 1 [periplasm] | several | - | - | -
HSPG_DEGR_2tex: Product 2 HEPARL1_e, IdoA2S-GlcN2,6diS-IdoA2S-GlcNAc3S-GlcA-Gal-Gal-Xyl-L-Ser (protein) diffusion extracellular to periplasm | Heparan sulfate degradation product 2 [extracellular space] ⇌ Heparan sulfate degradation product 2 [periplasm] | several | - | - | -
HSPG_DEGR_3tex: Product IDOURASE_HS1, GlcN2,6diS-GlcA-GlcN2,3,6triS diffusion extracellular to periplasm | Heparan sulfate degradation product 3 [extracellular space] ⇌ Heparan sulfate degradation product 3 [periplasm] | several | - | - | -
HSPG_DEGR_4tex: Product AS6TASE_HS1, GlcN2S-GlcA-GlcN2,3diS diffusion extracellular to periplasm | Heparan sulfate degradation product 4 [extracellular space] ⇌ Heparan sulfate degradation product 4 [periplasm] | several | - | - | -
HSPG_DEGR_5tex: Product AS3TASE_HS1, GlcN2S-GlcA-GlcN2S diffusion extracellular to periplasm | Heparan sulfate degradation product 5 [extracellular space] ⇌ Heparan sulfate degradation product 5 [periplasm] | several | - | - | -
HSPG_DEGR_6tex: Product GAM2STASE_HS2, GlcN-GlcA-GlcN diffusion extracellular to periplasm | Heparan sulfate degradation product 6 [extracellular space] ⇌ Heparan sulfate degradation product 6 [periplasm] | several | - | - | -
HSPG_DEGR_7tex: Product IS2TASE_HS1, IdoA-GlcN2,6diS-IdoA-GlcNAc3S-GlcA-Gal-Gal-Xyl-L-Ser (protein) diffusion extracellular to periplasm | Heparan sulfate degradation product 7 [extracellular space] ⇌ Heparan sulfate degradation product 7 [periplasm] | several | - | - | -
HSPG_DEGR_8tex: Product IDOURASE_HS2, GlcN2,6diS-IdoA-GlcNAc3S-GlcA-Gal-Gal-Xyl-L-Ser (protein) diffusion extracellular to periplasm | Heparan sulfate degradation product 8 [extracellular space] ⇌ Heparan sulfate degradation product 8 [periplasm] | several | - | - | -
HSPG_DEGR_9tex: Product AS6TASE_HS2, GlcN2S-IdoA-GlcNAc3S-GlcA-Gal-Gal-Xyl-L-Ser (protein) diffusion extracellular to periplasm | Heparan sulfate degradation product 9 [extracellular space] ⇌ Heparan sulfate degradation product 9 [periplasm] | several | - | - | -
HSPG_RESTtex: Undegradable product GALASE_HS, Xyl-L-Ser (protein) diffusion extracellular to periplasm | Undegradable product Heparan sulfate [extracellular space] ⇌ Undegradable product Heparan sulfate [periplasm] | several | - | - | -
HSPGtex: heparan sulfate proteoglycan diffusion extracellular to periplasm | heparan sulfate proteoglycan [extracellular space] ⇌ heparan sulfate proteoglycan [periplasm] | several | - | - | -
Htex: proton diffusion extracellular to periplasm | H+ [extracellular space] ⇌ H+ [periplasm] | several | - | - | -
IDOURtex: L-iduronate diffusion extracellular to periplasm | L-iduronate [extracellular space] ⇌ L-iduronate [periplasm] | several | - | - | -
INDOLEtex: Indole diffusion extracellular to periplasm | Indole [extracellular space] ⇌ Indole [periplasm] | several | - | - | -
INDOLEt2rpp: Indole transport via proton symport, reversible, periplasmatic | H+ [periplasm] + Indole [periplasm] ⇌ H+ [cytosol] + Indole [cytosol] | several | - | - | -
INStex: Inosine diffusion extracellular to periplasm | Inosine [extracellular space] ⇌ Inosine [periplasm] | several | - | - | -
INSt2pp: Inosine Transport in via Proton Symport, Reversible, periplasmatic | H+ [periplasm] + Inosine [periplasm] ⇌ H+ [cytosol] + Inosine [cytosol] | several | - | - | -
INULINtex: Chicory inulin, 30 monosaccharide units (29 fru, 1 glc) on average diffusion extracellular to periplasm | Chicory inulin [extracellular space] ⇌ Chicory inulin [periplasm] | several | - | - | -
ISOBUTtex: Isobutyrate, 2-Methylpropanoate diffusion extracellular to periplasm | Isobutyrate, 2-Methylpropanoate [extracellular space] ⇌ Isobutyrate, 2-Methylpropanoate [periplasm] | several | - | - | -
ISOBUTt2rpp: Isobutyrate transport via proton symport, periplasmatic | H+ [periplasm] + Isobutyrate, 2-Methylpropanoate [periplasm] ⇌ H+ [cytosol] + Isobutyrate, 2-Methylpropanoate [cytosol] | several | - | - | -
ISOCAPRtex: Isocaproate diffusion extracellular to periplasm | Isocaproate [extracellular space] ⇌ Isocaproate [periplasm] | several | - | - | -
ISOCAPRt2rpp: Isocaproate transport via proton symport, periplasmatic | H+ [periplasm] + Isocaproate [periplasm] ⇌ H+ [cytosol] + Isocaproate [cytosol] | several | - | - | -
ISOVALtex: Isovalerate, 3-Methylbutanoate diffusion extracellular to periplasm | Isovalerate, 3-Methylbutanoate [extracellular space] ⇌ Isovalerate, 3-Methylbutanoate [periplasm] | several | - | - | -
ISOVALt2rpp: Isovalerate transport via proton symport, periplasmatic | H+ [periplasm] + Isovalerate, 3-Methylbutanoate [periplasm] ⇌ H+ [cytosol] + Isovalerate, 3-Methylbutanoate [cytosol] | several | - | - | -
KDOtex: 3-Deoxy-D-manno-2-octulosonate diffusion extracellular to periplasm | 3-Deoxy-D-manno-2-octulosonate [extracellular space] ⇌ 3-Deoxy-D-manno-2-octulosonate [periplasm] | several | - | - | -
KESTOPTtex: Kestopentaose (4 fru, 1 glc inulin-type fructo-oligosaccharide) diffusion extracellular to periplasm | Kestopentaose (4 fru, 1 glc inulin-type fructo-oligosaccharide) [extracellular space] ⇌ Kestopentaose (4 fru, 1 glc inulin-type fructo-oligosaccharide) [periplasm] | several | - | - | -
KESTOTTRtex: Kestotetraose (3 fru, 1 glc inulin-type fructo-oligosaccharide) diffusion extracellular to periplasm | Kestotetraose (3 fru, 1 glc inulin-type fructo-oligosaccharide) [extracellular space] ⇌ Kestotetraose (3 fru, 1 glc inulin-type fructo-oligosaccharide) [periplasm] | several | - | - | -
KESTOtex: Kestose (2 fru, 1 glc inulin-type fructo-oligosaccharide) diffusion extracellular to periplasm | Kestose (2 fru, 1 glc inulin-type fructo-oligosaccharide) [extracellular space] ⇌ Kestose (2 fru, 1 glc inulin-type fructo-oligosaccharide) [periplasm] | several | - | - | -
LAC_Dtex: D-lactate diffusion extracellular to periplasm | D-lactate [extracellular space] ⇌ D-lactate [periplasm] | several | - | - | -
D_LACt2pp: D-Lactate Transport via Proton Symport, periplasmatic | H+ [periplasm] + D-lactate [periplasm] ⇌ H+ [cytosol] + D-lactate [cytosol] | several | - | - | -
LAC_Ltex: L-lactate diffusion extracellular to periplasm | L-lactate [extracellular space] ⇌ L-lactate [periplasm] | several | - | - | -
L_LACt2rpp: L-Lactate Reversible Transport via Proton Symport, periplasmatic | H+ [periplasm] + L-lactate [periplasm] ⇌ H+ [cytosol] + L-lactate [cytosol] | several | - | - | -
LCTStex: Lactose diffusion extracellular to periplasm | Lactose [extracellular space] ⇌ Lactose [periplasm] | several | - | - | -
LCTSabcpp: lactose transport via ABC system (import), periplasmatic | ATP [cytosol] + H2O [cytosol] + Lactose [periplasm] → ADP [cytosol] + H+ [cytosol] + Lactose [cytosol] + phosphate [cytosol] | several | - | - | -
LEU_Ltex: L-leucine diffusion extracellular to periplasm | L-leucine [extracellular space] ⇌ L-leucine [periplasm] | several | - | - | -
LEUt2rpp: L-leucine reversible transport via proton symport, periplasmatic | H+ [periplasm] + L-leucine [periplasm] ⇌ H+ [cytosol] + L-leucine [cytosol] | several | - | - | -
LYS_Ltex: L-lysine diffusion extracellular to periplasm | L-lysine [extracellular space] ⇌ L-lysine [periplasm] | several | - | - | -
LYSt3rpp: L-lysine transport out via proton antiport reversible, periplasmatic | H+ [periplasm] + L-lysine [cytosol] ⇌ H+ [cytosol] + L-lysine [periplasm] | several | - | - | -
M03134tex: Valeric Acid diffusion extracellular to periplasm | Valeric Acid [extracellular space] ⇌ Valeric Acid [periplasm] | several | - | - | -
M03134t2rpp: Valerate Transport via Proton Symport, Reversible, periplasmatic | Valeric Acid [periplasm] + H+ [periplasm] ⇌ Valeric Acid [cytosol] + H+ [cytosol] | several | - | - | -
MALTTRtex: maltotriose diffusion extracellular to periplasm | maltotriose [extracellular space] ⇌ maltotriose [periplasm] | several | - | - | -
MALTTRabcpp: Maltotriose transport via ABC system, periplasmatic | ATP [cytosol] + H2O [cytosol] + maltotriose [periplasm] → ADP [cytosol] + H+ [cytosol] + maltotriose [cytosol] + phosphate [cytosol] | several | 3.6.3 | - | -
MALTtex: Maltose diffusion extracellular to periplasm | Maltose [extracellular space] ⇌ Maltose [periplasm] | several | - | - | -
MALTabcpp: maltose transport via ABC system, periplasmatic | ATP [cytosol] + H2O [cytosol] + Maltose [periplasm] → ADP [cytosol] + H+ [cytosol] + Maltose [cytosol] + phosphate [cytosol] | several | 3.6.3.19 | - | -
MANNANtex: Alpha-mannan, yeast, has a MW of about 25000 (PMID: 5461381), equals ~ 140 mannose units. ID according to iMM904 diffusion extra... <Preview truncated at 128 characters> | Alpha-mannan, yeast, has a MW of about 25000 (PMID: 5461381), equals ~ 140 mannose units. ID according to iMM904 [extracellular space] ⇌ Alpha-mannan, yeast, has a MW of about 25000 (PMID: 5461381), equals ~ 140 mannose units. ID according to iMM904 [periplasm] | several | - | - | -
MANNURabcpp: D-Mannuronic acid ABC transporter, periplasmatic | ATP [cytosol] + H2O [cytosol] + D-Mannuronic acid [cytosol] → ADP [cytosol] + H+ [cytosol] + D-Mannuronic acid [periplasm] + phosphate [cytosol] | several | - | - | -
MANNURtex: D-Mannuronic acid diffusion extracellular to periplasm | D-Mannuronic acid [extracellular space] ⇌ D-Mannuronic acid [periplasm] | several | - | - | -
MANTRtex: mannotriose (beta-1,4) diffusion extracellular to periplasm | mannotriose (beta-1,4) [extracellular space] ⇌ mannotriose (beta-1,4) [periplasm] | several | - | - | -
MANTRabcpp: mannotriose transport via ABC transporter, periplasmatic | ATP [cytosol] + H2O [cytosol] + mannotriose (beta-1,4) [periplasm] → ADP [cytosol] + H+ [cytosol] + mannotriose (beta-1,4) [cytosol] + phosphate [cytosol] | several | - | - | -
MANtex: D-Mannose diffusion extracellular to periplasm | D-Mannose [extracellular space] ⇌ D-Mannose [periplasm] | several | - | - | -
MANabcpp: mannose transport via ABC transporter, periplasmatic | ATP [cytosol] + H2O [cytosol] + D-Mannose [periplasm] → ADP [cytosol] + H+ [cytosol] + D-Mannose [cytosol] + phosphate [cytosol] | several | - | - | -
MEOHtex: methanol diffusion extracellular to periplasm | methanol [extracellular space] ⇌ methanol [periplasm] | several | - | - | -
MEOHt2pp: Methanol Diffusion, periplasmatic | methanol [periplasm] ⇌ methanol [cytosol] | several | - | - | -
MET_Ltex: L-methionine diffusion extracellular to periplasm | L-methionine [extracellular space] ⇌ L-methionine [periplasm] | several | - | - | -
MG2tex: magnesium diffusion extracellular to periplasm | magnesium [extracellular space] ⇌ magnesium [periplasm] | several | - | - | -
MG2abcpp: magnesium transport via ABC system, periplasmatic | ATP [cytosol] + H2O [cytosol] + magnesium [periplasm] → ADP [cytosol] + H+ [cytosol] + magnesium [cytosol] + phosphate [cytosol] | several | - | - | -
MGt5pp: magnesium transport in/out via permease (no H+), periplasmatic | magnesium [cytosol] ⇌ magnesium [periplasm] | several | - | - | -
MK8tpp: Menaquinone Secretion/ Uptake (Menaquinone 8), periplasmatic | Menaquinone 8 [cytosol] ⇌ Menaquinone 8 [periplasm] | several | - | - | -
MQN8tex: Menaquinone 8 diffusion extracellular to periplasm | Menaquinone 8 [extracellular space] ⇌ Menaquinone 8 [periplasm] | several | - | - | -
MN2tex: Mn2+ diffusion extracellular to periplasm | Mn2+ [extracellular space] ⇌ Mn2+ [periplasm] | several | - | - | -
MNt2pp: manganese transport in via proton symport, periplasmatic | H+ [periplasm] + Mn2+ [periplasm] → H+ [cytosol] + Mn2+ [cytosol] | several | - | - | -
MQN7tepp: Menaquinone 7 secretion, periplasmatic | Menaquinone 7 [cytosol] → Menaquinone 7 [periplasm] | several | - | - | -
MQN7tex: Menaquinone 7 diffusion extracellular to periplasm | Menaquinone 7 [extracellular space] ⇌ Menaquinone 7 [periplasm] | several | - | - | -
NA1tex: Sodium diffusion extracellular to periplasm | Sodium [extracellular space] ⇌ Sodium [periplasm] | several | - | - | -
NAt3_1pp: Sodium Proton Antiporter (H:Na Is 1:1), periplasmatic | H+ [periplasm] + Sodium [cytosol] ⇌ H+ [cytosol] + Sodium [periplasm] | several | - | - | -
NH4tbpp: Transport of Ammonium ion, periplasmatic | Ammonium [periplasm] ⇌ Ammonium [cytosol] | several | - | - | -
NH4tex: Ammonium diffusion extracellular to periplasm | Ammonium [extracellular space] ⇌ Ammonium [periplasm] | several | - | - | -
NORVAL_Ltex: L-Norvaline diffusion extracellular to periplasm | L-Norvaline [extracellular space] ⇌ L-Norvaline [periplasm] | several | - | - | -
NORVALt2rpp: L-norvaline transport in via proton symport, periplasmatic | H+ [periplasm] + L-Norvaline [periplasm] ⇌ H+ [cytosol] + L-Norvaline [cytosol] | several | - | - | -
O2t5ipp: O2 transport in via diffusion, periplasmatic | O2 [periplasm] → O2 [cytosol] | several | - | - | -
O2tex: O2 diffusion extracellular to periplasm | O2 [extracellular space] ⇌ O2 [periplasm] | several | - | - | -
OCDCAtex: octadecanoate (n-C18:0) diffusion extracellular to periplasm | octadecanoate (n-C18:0) [extracellular space] ⇌ octadecanoate (n-C18:0) [periplasm] | several | - | - | -
OCDCAt2pp: Octadecanoate transport via proton symport, periplasmatic | H+ [periplasm] + octadecanoate (n-C18:0) [periplasm] → H+ [cytosol] + octadecanoate (n-C18:0) [cytosol] | several | - | - | -
PACtex: phenylacetate diffusion extracellular to periplasm | phenylacetate [extracellular space] ⇌ phenylacetate [periplasm] | several | - | - | -
PACt2rpp: phenylacetate transport in via proton symporter, periplasmatic | H+ [periplasm] + phenylacetate [periplasm] ⇌ H+ [cytosol] + phenylacetate [cytosol] | several | - | - | -
PBtex: Lead diffusion extracellular to periplasm | Lead [extracellular space] ⇌ Lead [periplasm] | several | - | - | -
PBtpp: Lead (Pb+2) ABC transporter, periplasmatic | ATP [cytosol] + H2O [cytosol] + Lead [cytosol] → ADP [cytosol] + H+ [cytosol] + Lead [periplasm] + phosphate [cytosol] | several | - | - | -
PEAMNtex: 2-phenylethanaminium diffusion extracellular to periplasm | 2-phenylethanamine [extracellular space] ⇌ 2-phenylethanamine [periplasm] | several | - | - | -
PEAMNt2rpp: Phenylethylamine transport via proton symport, reversible, periplasmatic | H+ [periplasm] + 2-phenylethanamine [periplasm] ⇌ H+ [cytosol] + 2-phenylethanamine [cytosol] | several | - | - | -
PECTtex: pectins diffusion extracellular to periplasm | pectins [extracellular space] ⇌ pectins [periplasm] | several | - | - | -
PHEMEtex: Protoheme diffusion extracellular to periplasm | Protoheme [extracellular space] ⇌ Protoheme [periplasm] | several | - | - | -
HEMEtipp: Heme transport via ABC system, periplasmatic | ATP [cytosol] + H2O [cytosol] + Protoheme [periplasm] → ADP [cytosol] + H+ [cytosol] + Protoheme [cytosol] + phosphate [cytosol] | several | - | - | -
PHE_Ltex: L-phenylalanine diffusion extracellular to periplasm | L-phenylalanine [extracellular space] ⇌ L-phenylalanine [periplasm] | several | - | - | -
PHEt2rpp: L-phenylalanine reversible transport via proton symport, periplasmatic | H+ [periplasm] + L-phenylalanine [periplasm] ⇌ H+ [cytosol] + L-phenylalanine [cytosol] | several | - | - | -
PIabcpp: phosphate transport via ABC system, periplasmatic | ATP [cytosol] + H2O [cytosol] + phosphate [periplasm] → ADP [cytosol] + H+ [cytosol] + 2 phosphate [cytosol] | several | - | - | -
PIt6bipp: PIt6b irreversible, periplasmatic | H+ [periplasm] + phosphate [periplasm] → H+ [cytosol] + phosphate [cytosol] | several | - | - | -
PIt7irpp: PIt7ir, periplasmatic | 3 Sodium [periplasm] + phosphate [periplasm] → 3 Sodium [cytosol] + phosphate [cytosol] | several | - | - | -
PItex: hydrogenphosphate diffusion extracellular to periplasm | phosphate [extracellular space] ⇌ phosphate [periplasm] | several | - | - | -
PPAt2rpp: Propionate transport via proton symport reversible, periplasmatic | H+ [cytosol] + Propionate [cytosol] ⇌ H+ [periplasm] + Propionate [periplasm] | several | - | - | -
PPAtex: propionate diffusion extracellular to periplasm | Propionate [extracellular space] ⇌ Propionate [periplasm] | several | - | - | -
PPIt2epp: Diphosphate export via proton symport, periplasmatic | H+ [cytosol] + Diphosphate [cytosol] → H+ [periplasm] + Diphosphate [periplasm] | several | - | - | -
PPItex: Diphosphate diffusion extracellular to periplasm | Diphosphate [extracellular space] ⇌ Diphosphate [periplasm] | several | - | - | -
PRO_Ltex: L-proline diffusion extracellular to periplasm | L-proline [extracellular space] ⇌ L-proline [periplasm] | several | - | - | -
PROt4rpp: proline transporter, periplasmatic | Sodium [periplasm] + L-proline [periplasm] ⇌ Sodium [cytosol] + L-proline [cytosol] | several | - | - | -
PSICS_Dtex: D-Psicose diffusion extracellular to periplasm | D-Psicose [extracellular space] ⇌ D-Psicose [periplasm] | several | - | - | -
PSICSabcpp: D-Psicose transport via ABC system, periplasmatic | ATP [cytosol] + H2O [cytosol] + D-Psicose [periplasm] → ADP [cytosol] + H+ [cytosol] + phosphate [cytosol] + D-Psicose [cytosol] | several | - | - | -
PTRCtex: Putrescine diffusion extracellular to periplasm | Putrescine [extracellular space] ⇌ Putrescine [periplasm] | several | - | - | -
PTRCabcpp: Putrescine-ABC transport, periplasmatic | ATP [cytosol] + H2O [cytosol] + Putrescine [periplasm] → ADP [cytosol] + H+ [cytosol] + phosphate [cytosol] + Putrescine [cytosol] | several | 3.6.3.31 | - | -
PTRCtex2pp: putrescine excretion (cytosol to extracellular), periplasmatic | Putrescine [cytosol] → Putrescine [periplasm] | several | - | - | -
PULLULAN1200tex: pullulan (n=1200 repeat units, alpha-1,4 and alph-1,6 bounds) diffusion extracellular to periplasm | pullulan (n=1200 repeat units, alpha-1,4 and alph-1,6 bounds) [extracellular space] ⇌ pullulan (n=1200 repeat units, alpha-1,4 and alph-1,6 bounds) [periplasm] | several | - | - | -
PYRtex: pyruvate diffusion extracellular to periplasm | Pyruvate [extracellular space] ⇌ Pyruvate [periplasm] | several | - | - | -
RAFFINtex: Raffinose diffusion extracellular to periplasm | Raffinose [extracellular space] ⇌ Raffinose [periplasm] | several | - | - | -
RAFFabcpp: raffinose transport via ABC system (import), periplasmatic | ATP [cytosol] + H2O [cytosol] + Raffinose [periplasm] → ADP [cytosol] + H+ [cytosol] + phosphate [cytosol] + Raffinose [cytosol] | several | - | - | -
RHAMNOGALURIItex: Wine rhamnogalacturonan II transport extracellular to periplasmatic | Wine rhamnogalacturonan II, MW ~ 5-10 kDa, 37% galur, 16% rmn, 3% fuc-L, 11% arab-L, 6% gal, 5% glcur, 4% 2omfuc, 3% 2omxyl, 6% ... <Preview truncated at 128 characters> [extracellular space] ⇌ Wine rhamnogalacturonan II, MW ~ 5-10 kDa, 37% galur, 16% rmn, 3% fuc-L, 11% arab-L, 6% gal, 5% glcur, 4% 2omfuc, 3% 2omxyl, 6% ... <Preview truncated at 128 characters> [periplasm] | several | - | - | -
RHAMNOGALURItex: Potato rhamnogalacturonan I transport extracellular to periplasmatic | Potato rhamnogalacturonan I, MW assumed ~200000, 62 galur, 20 rmn, 12 gal, 3 arab-L, 1 xyl-D (www.megazyme.com, PMID: 16661590) [extracellular space] ⇌ Potato rhamnogalacturonan I, MW assumed ~200000, 62 galur, 20 rmn, 12 gal, 3 arab-L, 1 xyl-D (www.megazyme.com, PMID: 16661590) [periplasm] | several | - | - | -
RIB_Dtex: D-ribose diffusion extracellular to periplasm | D-ribose [extracellular space] ⇌ D-ribose [periplasm] | several | - | - | -
RIBabcpp: D-ribose transport via ABC system, periplasmatic | ATP [cytosol] + H2O [cytosol] + D-ribose [periplasm] → ADP [cytosol] + H+ [cytosol] + phosphate [cytosol] + D-ribose [cytosol] | several | 3.6.3.17 | - | -
RMNtex: L-Rhamnose diffusion extracellular to periplasm | L-Rhamnose [extracellular space] ⇌ L-Rhamnose [periplasm] | several | - | - | -
RMNt2pp: L-rhamnose transport via proton symport, periplasmatic | H+ [periplasm] + L-Rhamnose [periplasm] ⇌ H+ [cytosol] + L-Rhamnose [cytosol] | several | - | - | -
SALCNtex: Salicin diffusion extracellular to periplasm | Salicin [extracellular space] ⇌ Salicin [periplasm] | several | - | - | -
SALCptspp: salicin transport via PEP:Pyr PTS, periplasmatic | Phosphoenolpyruvate [cytosol] + Salicin [periplasm] → Pyruvate [cytosol] + Salicin 6-phosphate [cytosol] | several | - | - | -
SER_Ltex: L-serine diffusion extracellular to periplasm | L-serine [extracellular space] ⇌ L-serine [periplasm] | several | - | - | -
SERt2rpp: L-serine reversible transport via proton symport, periplasmatic | H+ [periplasm] + L-serine [periplasm] ⇌ H+ [cytosol] + L-serine [cytosol] | several | - | - | -
SO4tex: sulfate diffusion extracellular to periplasm | sulfate [extracellular space] ⇌ sulfate [periplasm] | several | - | - | -
SO4t2pp: sulfate transport in via proton symport, periplasmatic | H+ [periplasm] + sulfate [periplasm] ⇌ H+ [cytosol] + sulfate [cytosol] | several | - | - | -
SPMDtex: Spermidine diffusion extracellular to periplasm | Spermidine [extracellular space] ⇌ Spermidine [periplasm] | several | - | - | -
SPMDabcpp: spermidine transport via ABC system, periplasmatic | ATP [cytosol] + H2O [cytosol] + Spermidine [periplasm] → ADP [cytosol] + H+ [cytosol] + phosphate [cytosol] + Spermidine [cytosol] | several | 3.6.3.31 | - | -
STYStex: Stachyose diffusion extracellular to periplasm | Stachyose [extracellular space] ⇌ Stachyose [periplasm] | several | - | - | -
STYSabcpp: stachyose transport via ABC system (import), periplasmatic | ATP [cytosol] + H2O [cytosol] + Stachyose [periplasm] → ADP [cytosol] + H+ [cytosol] + phosphate [cytosol] + Stachyose [cytosol] | several | - | - | -
SUCCtex: Succinate diffusion extracellular to periplasm | Succinate [extracellular space] ⇌ Succinate [periplasm] | several | - | - | -
SUCCt2rpp: succinate transport via proton symport, periplasmatic | H+ [periplasm] + Succinate [periplasm] ⇌ H+ [cytosol] + Succinate [cytosol] | several | - | - | -
SUCRtex: Sucrose diffusion extracellular to periplasm | Sucrose [extracellular space] ⇌ Sucrose [periplasm] | several | - | - | -
SUCRt2pp: sucrose transport in via proton symport, periplasmatic | H+ [periplasm] + Sucrose [periplasm] → H+ [cytosol] + Sucrose [cytosol] | several | - | - | -
THYMDtex: Thymidine diffusion extracellular to periplasm | Thymidine [extracellular space] ⇌ Thymidine [periplasm] | several | - | - | -
THMDt2rpp: Thymidine Transport in via Proton Symport Reversible, periplasmatic | H+ [periplasm] + Thymidine [periplasm] ⇌ H+ [cytosol] + Thymidine [cytosol] | several | - | - | -
TREtex: Trehalose diffusion extracellular to periplasm | Trehalose [extracellular space] ⇌ Trehalose [periplasm] | several | - | - | -
TREabcpp: trehalose  transport via ABC system, periplasmatic | ATP [cytosol] + H2O [cytosol] + Trehalose [periplasm] → ADP [cytosol] + H+ [cytosol] + phosphate [cytosol] + Trehalose [cytosol] | several | - | - | -
TRP_Ltex: L-tryptophan diffusion extracellular to periplasm | L-tryptophan [extracellular space] ⇌ L-tryptophan [periplasm] | several | - | - | -
TRPt2rpp: L-tryptophan reversible transport via proton symport, periplasmatic | H+ [periplasm] + L-tryptophan [periplasm] ⇌ H+ [cytosol] + L-tryptophan [cytosol] | several | - | - | -
TTDCAtex: tetradecanoate (n-C14:0) diffusion extracellular to periplasm | tetradecanoate (n-C14:0) [extracellular space] ⇌ tetradecanoate (n-C14:0) [periplasm] | several | - | - | -
TTDCAt2pp: Tetradecanoate transport via proton symport, periplasmatic | H+ [periplasm] + tetradecanoate (n-C14:0) [periplasm] → H+ [cytosol] + tetradecanoate (n-C14:0) [cytosol] | several | - | - | -
TYMtex: tyraminium diffusion extracellular to periplasm | Tyramine [extracellular space] ⇌ Tyramine [periplasm] | several | - | - | -
TYMt2rpp: Tyramine transport in via proton symport reversible, periplasmatic | H+ [periplasm] + Tyramine [periplasm] ⇌ H+ [cytosol] + Tyramine [cytosol] | several | - | - | -
TYR_GGNtex: Tyr-194 of apo-glycogenin protein (primer for glycogen synthesis) diffusion extracellular to periplasm | Tyr-194 of apo-glycogenin protein (primer for glycogen synthesis) [extracellular space] ⇌ Tyr-194 of apo-glycogenin protein (primer for glycogen synthesis) [periplasm] | several | - | - | -
URAtex: uracil diffusion extracellular to periplasm | uracil [extracellular space] ⇌ uracil [periplasm] | several | - | - | -
URAt2pp: uracil transport in via proton symport, periplasmatic | H+ [periplasm] + uracil [periplasm] → H+ [cytosol] + uracil [cytosol] | several | - | - | -
UREAtex: Urea diffusion extracellular to periplasm | Urea [extracellular space] ⇌ Urea [periplasm] | several | - | - | -
UREAtpp: Urea Transport via Facilitate Diffusion, periplasmatic | Urea [periplasm] ⇌ Urea [cytosol] | several | - | - | -
URItex: Uridine diffusion extracellular to periplasm | Uridine [extracellular space] ⇌ Uridine [periplasm] | several | - | - | -
URIt2rpp: Uridine Transport in via Proton Symport Reversible, periplasmatic | H+ [periplasm] + Uridine [periplasm] ⇌ H+ [cytosol] + Uridine [cytosol] | several | - | - | -
VAL_Ltex: L-valine diffusion extracellular to periplasm | L-valine [extracellular space] ⇌ L-valine [periplasm] | several | - | - | -
VALt2rpp: L-valine reversible transport via proton symport, periplasmatic | H+ [periplasm] + L-valine [periplasm] ⇌ H+ [cytosol] + L-valine [cytosol] | several | - | - | -
XANtex: Xanthine diffusion extracellular to periplasm | Xanthine [extracellular space] ⇌ Xanthine [periplasm] | several | - | - | -
XANt2pp: xanthine transport in via proton symport, periplasmatic | H+ [periplasm] + Xanthine [periplasm] → H+ [cytosol] + Xanthine [cytosol] | several | - | - | -
XYLANtex: Oat spelt xylan, MW 79200 (DOI: 10.1002/masy.200551405) = 528 xyl_D diffusion extracellular to periplasm | Oat spelt xylan [extracellular space] ⇌ Oat spelt xylan [periplasm] | several | - | - | -
XYLUGLCtex: Xyluglucan, PMID:16663672, Fry SC 1989. 600 glc_D, 360 xyl_D, 108 gal, 60 fuc_L, 6 arab_L diffusion extracellular to periplasm | Xyloglucan [extracellular space] ⇌ Xyloglucan [periplasm] | several | - | - | -
XYL_Dtex: aldehydo-D-xylose diffusion extracellular to periplasm | aldehydo-D-xylose [extracellular space] ⇌ aldehydo-D-xylose [periplasm] | several | - | - | -
XYLabcpp: D-xylose transport via ABC system, periplasmatic | ATP [cytosol] + H2O [cytosol] + aldehydo-D-xylose [periplasm] → ADP [cytosol] + H+ [cytosol] + phosphate [cytosol] + aldehydo-D-xylose [cytosol] | several | - | - | -
XYLtpp: D-Xylose Reversible Transport, periplasmatic | aldehydo-D-xylose [periplasm] ⇌ aldehydo-D-xylose [cytosol] | several | - | - | -